EMBL GEMs Micromonospora purpureochromogenes DSM 43821: Alternate Carbon Metabolism
Organism: Micromonospora purpureochromogenes DSM 43821
88 reactions and 98 genes.
The model file names no subsystems; reactions are grouped by the subsystem or pathway that their identifiers have in BiGG, VMH, KEGG or MetaCyc, so a group may be only a fragment of its pathway.

reaction | equation | compartment | EC | gene rule | PMID
S-Propane-1,2-diol facilitated transport | (S)-Propane-1,2-diol [extracellular space] <-> (S)-Propane-1,2-diol [cytosol] | several | - | WP_088962019.1 or WP_088963124.1 | -
3-hydroxycinnamate hydroxylase | 3-hydroxycinnamic acid + H+ + Nicotinamide adenine dinucleotide - reduced + O2 -> 2,3-dihydroxicinnamic acid + H2O + Nicotinamide adenine dinucleotide | cytosol | 1.14.13.127 | WP_088963115.1 | -
2,3-dihydroxycinnamate 1,2-dioxygenase | 2,3-dihydroxicinnamic acid + O2 -> H+ + 2-hydroxy-6-ketononatrienedioate | cytosol | 1.13.11.16 | - | -
2-hydroxy-6-ketononotrienedioate hydrolase | H2O + 2-hydroxy-6-ketononatrienedioate -> Fumarate + H+ + 2-Oxopent-4-enoate | cytosol | 3.7.1.14 | WP_088962099.1 | -
2-oxopent-4-enoate hydratase | H2O + 2-Oxopent-4-enoate -> 4-Hydroxy-2-oxopentanoate | cytosol | 4.2.1.80 | WP_088960704.1 or WP_088960707.1 | -
4-hydroxy-2-oxopentanoate aldolase | 4-Hydroxy-2-oxopentanoate -> Acetaldehyde + Pyruvate | cytosol | 4.1.3.39 | WP_088960706.1 | -
Aldehyde dehydrogenase (acetaldehyde, NAD) | Acetaldehyde + H2O + Nicotinamide adenine dinucleotide -> Acetate + 2 H+ + Nicotinamide adenine dinucleotide - reduced | cytosol | 1.2.1.5 | WP_088962791.1 or WP_088962853.1 or WP_088963866.1 or WP_088964016.1 or WP_088964877.1 | -
Aldehyde dehydrogenase (acetaldehyde, NADP) | Acetaldehyde + H2O + Nicotinamide adenine dinucleotide phosphate -> Acetate + 2 H+ + Nicotinamide adenine dinucleotide phosphate - reduced | cytosol | 1.2.1.5 | WP_088963866.1 | -
Methylisocitrate lyase | Methylisocitrate <-> Pyruvate + Succinate | cytosol | 4.1.3.30 | WP_088960535.1 or WP_088961775.1 | -
3-(3-hydroxy-phenyl)propionate hydroxylase | 3-(3-hydroxy-phenyl)propionate + H+ + Nicotinamide adenine dinucleotide - reduced + O2 -> 3-(2,3-Dihydroxyphenyl)propanoate + H2O + Nicotinamide adenine dinucleotide | cytosol | 1.14.13.127 | WP_088963115.1 | -
2,3-dihydroxypheylpropionate 1,2-dioxygenase | 3-(2,3-Dihydroxyphenyl)propanoate + O2 -> H+ + 2-Hydroxy-6-oxonona-2,4-diene-1,9-dioate | cytosol | 1.13.11.16 | - | -
2-hydroxy-6-ketonona-2,4-dienedioic acid hydrolase | H2O + 2-Hydroxy-6-oxonona-2,4-diene-1,9-dioate -> H+ + 2-Oxopent-4-enoate + Succinate | cytosol | 3.7.1.14 | WP_088962099.1 | -
5-dehydro-D-gluconate reductase | 5-Dehydro-D-gluconate + H+ + Nicotinamide adenine dinucleotide phosphate - reduced <-> D-Gluconate + Nicotinamide adenine dinucleotide phosphate | cytosol | 1.1.1.69 | WP_088964769.1 | -
Gluconokinase | ATP + D-Gluconate -> 6-Phospho-D-gluconate + ADP + H+ | cytosol | 2.7.1.12 | WP_088961378.1 or WP_088961904.1 or WP_088963780.1 | -
Arbutin 6-phosphate glucohydrolase | Arbutin 6-phosphate + H2O -> D-Glucose 6-phosphate + Hydroquinone | cytosol | 3.2.1.86 | WP_088963266.1 | -
Phosphoglucomutase | D-Glucose 1-phosphate <-> D-Glucose 6-phosphate | cytosol | 5.4.2.5 | WP_088959185.1 or WP_088962940.1 or WP_088963147.1 | -
Alpha,alpha-trehalose-phosphate synthase (UDP-forming) | D-Glucose 6-phosphate + UDPglucose -> H+ + Alpha,alpha'-Trehalose 6-phosphate + UDP | cytosol | 2.4.1.15 | WP_088960693.1 | -
Trehalose-phosphatase | H2O + Alpha,alpha'-Trehalose 6-phosphate -> Phosphate + Trehalose | cytosol | 3.1.3.12 | WP_088960692.1 or (WP_088963973.1 and WP_088964228.1) | -
Maltose trehalose isomerase | Trehalose <-> Maltose | cytosol | 5.4.99.16 | WP_088960522.1 | -
N-acetylmuramate 6-phosphate hydrolase | N-acetylmuramate 6-phosphate + H2O -> N-Acetyl-D-glucosamine 6-phosphate + D-Lactate | cytosol | 4.2.1.126 | WP_088960638.1 | -
N-acetylglucosamine-6-phosphate deacetylase | N-Acetyl-D-glucosamine 6-phosphate + H2O -> Acetate + D-Glucosamine 6-phosphate | cytosol | 3.5.1.25 | WP_088960016.1 | -
Glucosamine-6-phosphate deaminase | D-Glucosamine 6-phosphate + H2O -> D-Fructose 6-phosphate + Ammonium | cytosol | 3.5.99.6 | WP_088960018.1 | -
Mannose-6-phosphate isomerase | D-Mannose 6-phosphate <-> D-Fructose 6-phosphate | cytosol | 5.3.1.8 | WP_088961661.1 or WP_088963846.1 or WP_088964430.1 | -
N-acetylmannosamine 6-phosphate epimerase | N-Acetyl-D-mannosamine 6-phosphate <-> N-Acetyl-D-glucosamine 6-phosphate | cytosol | 5.1.3.9 | - | -
Alcohol dehydrogenase (methanol) | Methanol + Nicotinamide adenine dinucleotide <-> Formaldehyde + H+ + Nicotinamide adenine dinucleotide - reduced | cytosol | 1.1.1.244 | - | -
Alcohol dehydrogenase (glycerol) | D-Glyceraldehyde + H+ + Nicotinamide adenine dinucleotide - reduced <-> Glycerol + Nicotinamide adenine dinucleotide | cytosol | 1.1.1.72 | WP_088962790.1 | -
Glycerol kinase | ATP + Glycerol -> ADP + Glycerol 3-phosphate + H+ | cytosol | 2.7.1.30 | WP_088962017.1 or WP_088962020.1 | -
Aldehyde dehydrogenase (phenylacetaldehyde, NAD) | H2O + Nicotinamide adenine dinucleotide + Phenylacetaldehyde <-> 2 H+ + Nicotinamide adenine dinucleotide - reduced + Phenylacetic acid | cytosol | 1.2.1.5 | WP_088964816.1 | -
Phenylacetate-CoA ligase | ATP + Coenzyme A + Phenylacetic acid -> AMP + Phenylacetyl-CoA + Diphosphate | cytosol | 6.2.1.30 | WP_088959813.1 or WP_088961419.1 or WP_088961641.1 | -
Ring 1,2-phenylacetyl-CoA epoxidase (NADPH) | H+ + Nicotinamide adenine dinucleotide phosphate - reduced + O2 + Phenylacetyl-CoA -> H2O + Nicotinamide adenine dinucleotide phosphate + Ring 1,2-epoxyphenylacetyl-CoA | cytosol | - | - | -
Ring 1,2-epoxyphenylacetyl-CoA isomerase (oxepin-CoA forming) | Ring 1,2-epoxyphenylacetyl-CoA <-> 2-oxepin-2(3H)-ylideneacetyl-CoA | cytosol | - | WP_088964131.1 | -
Oxepin-CoA hydrolase/ 3-oxo-5,6-dehydrosuberyl-CoA semialdehyde dehydrogenase (NADP+) | 2-oxepin-2(3H)-ylideneacetyl-CoA + 2 H2O + Nicotinamide adenine dinucleotide phosphate -> 3-oxo-5,6-dehydrosuberyl-CoA + 2 H+ + Nicotinamide adenine dinucleotide phosphate - reduced | cytosol | - | - | -
3-oxo-5,6-dehydrosuberyl-CoA thiolase | 3-oxo-5,6-dehydrosuberyl-CoA + Coenzyme A -> 2,3-dehydroadipyl-CoA + Acetyl-CoA | cytosol | 2.3.1.223 | WP_088963443.1 and WP_088964131.1 | -
2,3-dehydroadipyl-CoA hydratase | 2,3-dehydroadipyl-CoA + H2O <-> (3S)-3-Hydroxyadipyl-CoA | cytosol | 4.2.1.17 | WP_088963309.1 | -
3-hydroxyadipyl-CoA dehydrogenase (NAD+) | (3S)-3-Hydroxyadipyl-CoA + Nicotinamide adenine dinucleotide <-> H+ + Nicotinamide adenine dinucleotide - reduced + 3-Oxoadipyl-CoA | cytosol | 1.1.1.35 | - | -
Aldehyde dehydrogenase (propanal, NADP) | H2O + Nicotinamide adenine dinucleotide phosphate + Propanal -> 2 H+ + Nicotinamide adenine dinucleotide phosphate - reduced + Propionate (n-C3:0) | cytosol | - | WP_088963866.1 | -
Aldehyde dehydrogenase (butanal, NAD) | Butanal + H2O + Nicotinamide adenine dinucleotide -> Butyrate (n-C4:0) + 2 H+ + Nicotinamide adenine dinucleotide - reduced | cytosol | - | WP_088964877.1 | -
Allantoate amidohydrolase | Allantoate + 2 H+ + 2 H2O -> CO2 + 2 Ammonium + (-)-Ureidoglycolate | cytosol | 3.5.3.9 | WP_088963674.1 | -
N-acetyl-D-mannosamine kinase | N-Acetyl-D-mannosamine + ATP -> N-Acetyl-D-mannosamine 6-phosphate + ADP + H+ | cytosol | 2.7.1.60 | WP_088960320.1 or WP_088961883.1 | -
L-arabinose isomerase | L-Arabinose <-> L-Ribulose | cytosol | 5.3.1.4 | - | -
L-ribulokinase (L-ribulose) | ATP + L-Ribulose -> ADP + H+ + L-Ribulose 5-phosphate | cytosol | 2.7.1.16 | WP_088961709.1 | -
L-ribulose-phosphate 4-epimerase | L-Ribulose 5-phosphate <-> D-Xylulose 5-phosphate | cytosol | 5.1.3.4 | - | -
Arginine deiminase | L-Arginine + H2O -> L-Citrulline + Ammonium | cytosol | 3.5.3.6 | WP_088959740.1 or WP_088960512.1 | -
6-phospho-beta-glucosidase | H2O + 6pgg c -> D-Glucose 6-phosphate + D-Glucose | cytosol | - | WP_088963266.1 | -
Xylose isomerase | D-Glucose <-> D-Fructose | cytosol | 5.3.1.5 | WP_088960623.1 | -
Hexokinase (D-fructose:ATP) | ATP + D-Fructose -> ADP + D-Fructose 6-phosphate + H+ | cytosol | 2.7.1.4 | WP_088960320.1 or WP_088961304.1 or WP_088961707.1 or WP_088961899.1 | -
3,5-cyclic-nucleotide phosphodiesterase | H2O + Cyclic diguanosine monophosphate -> H+ + 5-Phosphoguanylyl(3->5)guanosine | cytosol | - | WP_088962822.1 or WP_088963442.1 or WP_088964429.1 or WP_088964499.1 or WP_088964748.1 or WP_088964775.1 or WP_088964849.1 | -
Cytidine hydrolase | Cytidine + H2O -> Cytosine + D-Ribose | cytosol | 3.2.2.8 | - | -
Ribokinase | ATP + D-Ribose -> ADP + H+ + Alpha-D-Ribose 5-phosphate | cytosol | 2.7.1.15 | WP_088960948.1 or WP_088964826.1 | -
2-dehydro-3-deoxygluconokinase | 2-Dehydro-3-deoxy-D-gluconate + ATP -> 2-Dehydro-3-deoxy-D-gluconate 6-phosphate + ADP + H+ | cytosol | 2.7.1.45 | WP_088961906.1 | -
2,4-dihydroxyhept-2-ene-1,7-dioic acid aldolase | 2,4-Dihydroxyhept-2-enedioate -> Pyruvate + Succinic semialdehyde | cytosol | 4.1.2.52 | - | -
Deoxyribokinase | ATP + Deoxyribose -> 2-Deoxy-D-ribose 5-phosphate + ADP + H+ | cytosol | 2.7.1.15 | WP_088960948.1 | -
Deoxyribose-phosphate aldolase | 2-Deoxy-D-ribose 5-phosphate -> Acetaldehyde + Glyceraldehyde 3-phosphate | cytosol | 4.1.2.4 | WP_088964015.1 | -
D(-)-tartrate dehydratase | D-tartrate -> H2O + Oxaloacetate | cytosol | 4.2.1.81 | WP_088959988.1 | -
2-methylcitrate synthase | H2O + Oxaloacetate + Propanoyl-CoA -> 2-Methylcitrate + Coenzyme A + H+ | cytosol | 2.3.3.5 | - | -
Formyl-CoA Transferase | Formyl-CoA + Oxalate <-> Formate + Oxalyl-CoA | cytosol | 2.8.3.16 | WP_088962049.1 | -
Glycerol-2-phosphate phosphatase | Glycerol 2-phosphate + H2O -> Glycerol + Phosphate | cytosol | 3.1.3.19 | WP_088964845.1 | -
A-galactosidase (melibiose) | H2O + Melibiose -> D-Galactose + D-Glucose | cytosol | 3.2.1.22 | WP_088963220.1 or WP_088964046.1 | -
Galactokinase | ATP + D-Galactose <-> ADP + Alpha-D-Galactose 1-phosphate + H+ | cytosol | 2.7.1.6 | WP_088964058.1 | -
Glucarate dehydratase | D-Glucarate -> 5-Dehydro-4-deoxy-D-glucarate + H2O | cytosol | 4.2.1.40 | WP_088963452.1 | -
5-dehydro-4-deoxyglucarate aldolase | 5-Dehydro-4-deoxy-D-glucarate -> 2-Hydroxy-3-oxopropanoate + Pyruvate | cytosol | 4.1.2.20 | - | -
Hydroxypyruvate isomerase | Hydroxypyruvate <-> 2-Hydroxy-3-oxopropanoate | cytosol | 5.3.1.22 | WP_088962489.1 | -
Tartronate semialdehyde reductase | 2-Hydroxy-3-oxopropanoate + H+ + Nicotinamide adenine dinucleotide - reduced <-> (R)-Glycerate + Nicotinamide adenine dinucleotide | cytosol | 1.1.1.60 | WP_088961948.1 | -
Ketoinositol reductase | Myo-Inositol + Nicotinamide adenine dinucleotide phosphate <-> H+ + Nicotinamide adenine dinucleotide phosphate - reduced + 2-Inosose | cytosol | - | WP_088961975.1 | -
B-galactosidase | H2O + Lactose -> D-Galactose + D-Glucose | cytosol | 3.2.1.23 | WP_088963217.1 | -
B-galactosidase | H2O + Lactose -> D-Galactose + D-Glucose | periplasm | 3.2.1.23 | WP_088961985.1 | -
Lactaldehyde dehydrogenase | H2O + L-Lactaldehyde + Nicotinamide adenine dinucleotide -> 2 H+ + L-Lactate + Nicotinamide adenine dinucleotide - reduced | cytosol | 1.2.1.22 | WP_088962790.1 or WP_088963260.1 or WP_088963866.1 or WP_088964856.1 or WP_088964877.1 | -
Maltodextrin glucosidase (maltoheptaose) | H2O + Maltoheptaose -> D-Glucose + Maltohexaose | cytosol | 3.2.1.20 | WP_088964046.1 | -
Maltodextrin glucosidase (maltohexaose) | H2O + Maltohexaose -> D-Glucose + Maltopentaose | cytosol | 3.2.1.20 | WP_088964046.1 | -
Maltodextrin glucosidase (maltopentaose) | H2O + Maltopentaose -> D-Glucose + Maltotetraose | cytosol | 3.2.1.74 | WP_088964046.1 | -
Maltodextrin glucosidase (maltotetraose) | H2O + Maltotetraose -> D-Glucose + Maltotriose | cytosol | - | WP_088964046.1 | -
Maltodextrin glucosidase (maltotriose) | H2O + Maltotriose -> D-Glucose + Maltose | cytosol | 3.2.1.20 | WP_088964046.1 | -
Methylmalonyl-CoA mutase | Succinyl-CoA -> (S)-Methylmalonyl-CoA | cytosol | - | WP_088960583.1 | -
Methylmalonyl-CoA decarboxylase | H+ + (S)-Methylmalonyl-CoA -> CO2 + Propanoyl-CoA | cytosol | 4.1.1.9 | - | -
Methylmalonyl-CoA epimerase | (R)-Methylmalonyl-CoA <-> (S)-Methylmalonyl-CoA | cytosol | 5.1.99.1 | WP_088960597.1 or WP_088962455.1 | -
Methylmalonyl-CoA mutase | Succinyl-CoA -> (R)-Methylmalonyl-CoA | cytosol | 5.4.99.2 | WP_088960583.1 or (WP_088960353.1 and WP_088964010.1) | -
Phosphoglycolate phosphatase | 2-Phosphoglycolate + H2O -> Glycolate + Phosphate | cytosol | 3.1.3.18 | WP_088959177.1 or WP_088959185.1 or WP_088963193.1 or WP_088964661.1 | -
Glycolate oxidase | Glycolate + Ubiquinone-8 -> Glyoxylate + Ubiquinol-8 | cytosol | - | WP_088960051.1 | -
Glycolate oxidase | Glycolate + Menaquinone 8 -> Glyoxylate + Menaquinol 8 | cytosol | - | WP_088960051.1 | -
Glycolate oxidase | 2-Demethylmenaquinone 8 + Glycolate -> 2-Demethylmenaquinol 8 + Glyoxylate | cytosol | - | WP_088960051.1 | -
Phosphomannomutase | D-Mannose 1-phosphate <-> D-Mannose 6-phosphate | cytosol | 5.4.2.8 | WP_088960298.1 or WP_088963850.1 or WP_088964012.1 | -
Mannose 6-phosphate phosphatase | H2O + D-Mannose 6-phosphate -> D-Mannose + Phosphate | cytosol | - | WP_088962666.1 | -
Hexokinase (D-mannose:ATP) | ATP + D-Mannose -> ADP + H+ + D-Mannose 6-phosphate | cytosol | 2.7.1.7 | WP_088960320.1 | -
Sucrose hydrolyzing enzyme | H2O + Sucrose -> D-Fructose + D-Glucose | cytosol | 3.2.1.48 | - | -
UDPglucose 4-epimerase | UDPglucose <-> UDPgalactose | cytosol | 5.1.3.2 | WP_088959604.1 or WP_088960134.1 or WP_088961483.1 or WP_088961558.1 or WP_088962933.1 or WP_088964057.1 | -
3-methyl-2-oxopentanoate dehydrogenase (ferredoxin) | (S)-3-Methyl-2-oxopentanoate + Coenzyme A + Ferredoxin (oxidized form 4:2) <-> CO2 + H+ + 2-Methylbutanoyl-CoA + Ferredoxin (reduced form 4:2) | cytosol | - | - | -
Xylose isomerase | D-Xylose <-> D-Xylulose | cytosol | 5.3.1.5 | WP_088960623.1 | -
Xylulokinase | ATP + D-Xylulose -> ADP + H+ + D-Xylulose 5-phosphate | cytosol | 2.7.1.17 | WP_088960624.1 | -